# Amino acid metabolism > biosynthesis > pyruvate family > pyruvate-derived amino acids > leucine > 3-isopropylmalate dehydrogenase

Organism: Ceratophyllum demersum
Source: MapMan bin assignment (PLAZA 5.0)

Genes assigned to this bin (2):
- CDE02G2027
- CDE05G0929

Identifier: 4.1.3.2.5.3
Parent bin: Amino acid metabolism > biosynthesis > pyruvate family > pyruvate-derived amino acids > leucine
